pAo_NRRL_5589 (panAsp-GEM): Pyruvate metabolism
Organism: Aspergillus oryzae
31 reactions and 31 genes.

- glycerone phosphate → methylglyoxal + phosphate in the cytoplasm. Methylglyoxal synthase (EC 4.2.3.3), no gene assigned.
- methylglyoxal + NADPH ⇌ (R)-lactaldehyde + NADP(+) in the cytoplasm. NADP-dependent methylglyoxal reductase (EC 1.1.1.283), encoded by cluster_5045.
- acetaldehyde + H2O + NADP(+) → acetate + NADPH in the cytoplasm. NADP-dependent aldehyde dehydrogenase (EC 1.2.1.5), encoded by cluster_5843.
- acetate + ATP + CoA → acetyl-CoA + AMP + diphosphate in the cytoplasm. Acetyl-coenzyme A synthetase (EC 6.2.1.1), encoded by cluster_2906.
- acetyl-CoA + H2O → acetate + CoA in the cytoplasm. Acetyl-CoA hydrolase (EC 3.1.2.1), encoded by cluster_6824.
- (S)-malate + NADP(+) → CO2 + NADPH + pyruvate in the cytoplasm. NADP-dependent malic enzyme (EC 1.1.1.40), encoded by cluster_2584.
- pyruvate → acetaldehyde + CO2 in the cytoplasm. Pyruvate decarboxylase (EC 4.1.1.1), encoded by cluster_260 or cluster_6374 or cluster_6594 or cluster_6621.
- acetaldehyde + H2O + NAD(+) → acetate + NADH in the cytoplasm. NAD-dependent aldehyde dehydrogenase (EC 1.2.1.3, 1.2.1.5), no gene assigned.
- ATP + HCO3 + pyruvate → ADP + oxaloacetate + phosphate in the cytoplasm. Pyruvate carboxylase (EC 6.4.1.1), encoded by cluster_1488.
- NADH + pyruvate ⇌ (R)-lactate + NAD(+) in the cytoplasm. D-lactate dehydrogenase (EC 1.1.1.28), encoded by cluster_1124.
- S-(hydroxymethyl)glutathione + NAD(+) → S-formylglutathione + NADH in the cytoplasm. S-(hydroxymethyl)glutathione dehydrogenase (EC 1.1.1.284), encoded by cluster_5655.
- S-formylglutathione + H2O ⇌ formate + glutathione in the cytoplasm. Esterase (EC 3.1.2.12), encoded by cluster_13664.
- formaldehyde + glutathione ⇌ S-(hydroxymethyl)glutathione in the cytoplasm. S-(hydroxymethyl)glutathione synthase (EC 4.4.1.22), no gene assigned.
- methylglyoxal + glutathione ⇌ (R)-S-lactoylglutathione in the cytoplasm. Lactoylglutathione lyase (EC 4.4.1.5), encoded by cluster_586 or cluster_731.
- H2O + (R)-S-lactoylglutathione → (R)-lactate + glutathione in the cytoplasm. Hydroxyacylglutathione hydrolase (EC 3.1.2.6), encoded by cluster_11837.
- formate + NAD(+) → CO2 + NADH in the cytoplasm. NAD-dependent formate dehydrogenase (EC 1.2.1.2), encoded by cluster_371 and cluster_371.
- H2O + (R)-lactaldehyde + NAD(+) → (R)-lactate + NADH in the cytoplasm. Lactaldehyde dehydrogenase (EC 1.2.1.22), encoded by cluster_6670.
- methanol + NAD(+) ⇌ formaldehyde + NADH in the cytoplasm. NAD-dependent alcohol dehydrogenase (EC 1.1.1.1), encoded by cluster_2497 or cluster_3742 or cluster_5076 or cluster_9989.
- (S)-malate + NAD(+) → CO2 + NADH + pyruvate in the cytoplasm. NADP-dependent malic enzyme (EC 1.1.1.38), encoded by cluster_2584.
- (S)-lactate + NAD(+) → NADH + pyruvate in the cytoplasm. L-lactate dehydrogenase (EC 1.1.1.27), encoded by cluster_9304.
- H2O + NAD(+) + (R)-lactaldehyde → (R)-lactate + NADH in the mitochondrion. Lactaldehyde dehydrogenase (EC 1.2.1.22), encoded by cluster_6670.
- 2 ferricytochrome c + (R)-lactate → 2 ferrocytochrome c + pyruvate in the mitochondrion. D-Lactate dehydrogenase (cytochrome) (EC 1.1.2.4), encoded by cluster_2772 or cluster_6545 or cluster_865.
- ATP + HCO3 + pyruvate → ADP + oxaloacetate + phosphate in the mitochondrion. Pyruvate carboxylase (EC 6.4.1.1), encoded by cluster_1985.
- acetate + ATP + CoA → diphosphate + acetyl-CoA + AMP in the peroxisome. Acetyl-coenzyme A synthetase (EC 6.2.1.1), encoded by cluster_2906.
- acetaldehyde + H2O + NAD(+) → acetate + NADH in the mitochondrion. NAD-dependent aldehyde dehydrogenase (EC 1.2.1.3, 1.2.1.5), encoded by cluster_8702.
- acetate + ATP + CoA → acetyl-CoA + AMP + diphosphate in the mitochondrion. Acetyl-coenzyme A synthetase (EC 6.2.1.1), encoded by cluster_2906.
- acetyl-CoA + H2O → acetate + CoA in the mitochondrion. Acetyl-CoA hydrolase (EC 3.1.2.1), encoded by cluster_6824.
- acetyl phosphate + ADP ⇌ acetate + ATP in the mitochondrion. Acetate kinase (EC 2.7.2.1), encoded by cluster_9013.
- formate + NAD(+) → CO2 + NADH in the mitochondrion. NAD-dependent formate dehydrogenase (EC 1.2.1.2), encoded by cluster_371 and cluster_371.
- (S)-malate + NADP(+) → CO2 + NADPH + pyruvate in the mitochondrion. NADP-dependent malic enzyme (EC 1.1.1.40), encoded by cluster_5138.
- 2 ferricytochrome c + (S)-lactate → 2 ferrocytochrome c + pyruvate in the mitochondrion. Lactic acid dehydrogenase (EC 1.1.2.3), encoded by cluster_7850.

Genes: cluster_260, cluster_6374, cluster_6594, cluster_6621, cluster_5655, cluster_5045, cluster_6670, cluster_586, cluster_731, cluster_11837, cluster_2906, cluster_8702, cluster_5843, cluster_6824, cluster_13664, cluster_371, cluster_2497, cluster_3742, cluster_5076, cluster_9989, cluster_1488, cluster_1985, cluster_5138, cluster_2584, cluster_9013, cluster_1124, cluster_9304, cluster_7850, cluster_2772, cluster_6545, cluster_865